Reactions with no subsystem in Naumovozyma castellii (part 3 of 16)
Subsystem of ecModel (Yeast-Species-GEMs, ec_Naumovozyma_castellii_GEM), a genome-scale metabolic model of Naumovozyma castellii. It holds 3295 reactions and 569 genes.

reaction | equation | compartment | EC | gene rule | PMID
inositolphosphotransferase (PI (1-16:0, 2-16:1) MIPC-A (C24)) | mannosylinositol phosphorylceramide A (C24) [Golgi] + 1-phosphatidyl-1D-myo-inositol (1-16:0, 2-16:1) [Golgi membrane] -> inositol phosphomannosylinositol phosphoceramide A (C24) [Golgi] + diglyceride (1-16:0, 2-16:1) [Golgi membrane] | several | 2.-.-.- | IPT1 | -
inositol phosphomannosylinositol phosphoceramide A (C24) [Golgi] SLIME rxn | inositol phosphomannosylinositol phosphoceramide A (C24) [Golgi] -> 1.29853 inositol phosphomannosylinositol phosphoceramide backbone [Golgi] + 0.284483 C18:0 chain [cytoplasm] + 0.368644 C24:0 chain [cytoplasm] | several | - | - | -
inositol phosphomannosylinositol phosphoceramide transport | inositol phosphomannosylinositol phosphoceramide backbone [Golgi] -> inositol phosphomannosylinositol phosphoceramide backbone [cytoplasm] | several | - | - | -
lipid chain pseudoreaction | 0.00808584 C16:0 chain + 0.0237302 C16:1 chain + 0.00226632 C18:0 chain + 0.00870664 C18:1 chain -> lipid chain | cytoplasm | - | - | -
lipid pseudoreaction - merge | lipid backbone + lipid chain -> lipid | cytoplasm | - | - | -
M(IP)2C transport | inositol phosphomannosylinositol phosphoceramide A (C24) [Golgi] -> inositol phosphomannosylinositol phosphoceramide A (C24) [endoplasmic reticulum] | several | - | - | -
M(IP)2C transport (reversible) | inositol phosphomannosylinositol phosphoceramide A (C24) [endoplasmic reticulum] -> inositol phosphomannosylinositol phosphoceramide A (C24) [Golgi] | several | - | - | -
diglyceride (1-16:0, 2-16:1) transport, ER membrane-Golgi membrane (reversible) | diglyceride (1-16:0, 2-16:1) [Golgi membrane] -> diglyceride (1-16:0, 2-16:1) [endoplasmic reticulum membrane] | several | - | - | -
diglyceride (1-16:0, 2-16:1) transport, ER membrane-Golgi membrane | diglyceride (1-16:0, 2-16:1) [endoplasmic reticulum membrane] -> diglyceride (1-16:0, 2-16:1) [Golgi membrane] | several | - | - | -
diglyceride (1-16:0, 2-16:1) [endoplasmic reticulum membrane] SLIME rxn | diglyceride (1-16:0, 2-16:1) [endoplasmic reticulum membrane] -> 0.568922 diglyceride backbone [endoplasmic reticulum membrane] + 0.256429 C16:0 chain [cytoplasm] + 0.254413 C16:1 chain [cytoplasm] | several | - | - | -
diglyceride transport | diglyceride backbone [endoplasmic reticulum membrane] -> diglyceride backbone [cytoplasm] | several | - | - | -
diglyceride (1-16:0, 2-16:1) transport, cytoplasm-ER membrane (reversible) | diglyceride (1-16:0, 2-16:1) [endoplasmic reticulum membrane] -> diglyceride (1-16:0, 2-16:1) [cytoplasm] | several | - | - | -
diglyceride (1-16:0, 2-16:1) transport, cytoplasm-ER membrane | diglyceride (1-16:0, 2-16:1) [cytoplasm] -> diglyceride (1-16:0, 2-16:1) [endoplasmic reticulum membrane] | several | - | - | -
diglyceride (1-16:0, 2-16:1) transport, cytoplasm-lipid particle | diglyceride (1-16:0, 2-16:1) [cytoplasm] -> diglyceride (1-16:0, 2-16:1) [lipid particle] | several | - | - | -
diglyceride (1-16:0, 2-16:1) transport, cytoplasm-lipid particle (reversible) | diglyceride (1-16:0, 2-16:1) [lipid particle] -> diglyceride (1-16:0, 2-16:1) [cytoplasm] | several | - | - | -
diglyceride (1-16:0, 2-16:1) transport, nucleus-cytoplasm (reversible) | diglyceride (1-16:0, 2-16:1) [cytoplasm] -> diglyceride (1-16:0, 2-16:1) [nucleus] | several | - | - | -
diglyceride (1-16:0, 2-16:1) transport, nucleus-cytoplasm | diglyceride (1-16:0, 2-16:1) [nucleus] -> diglyceride (1-16:0, 2-16:1) [cytoplasm] | several | - | - | -
diglyceride (1-16:0, 2-16:1) transport, mitochondrial membrane-cytoplasm (reversible) | diglyceride (1-16:0, 2-16:1) [cytoplasm] -> diglyceride (1-16:0, 2-16:1) [mitochondrial membrane] | several | - | - | -
diglyceride (1-16:0, 2-16:1) transport, mitochondrial membrane-cytoplasm | diglyceride (1-16:0, 2-16:1) [mitochondrial membrane] -> diglyceride (1-16:0, 2-16:1) [cytoplasm] | several | - | - | -
inositolphosphotransferase (PI (1-16:1, 2-16:1) MIPC-A (C24)) | mannosylinositol phosphorylceramide A (C24) [Golgi] + 1-phosphatidyl-1D-myo-inositol (1-16:1, 2-16:1) [Golgi membrane] -> inositol phosphomannosylinositol phosphoceramide A (C24) [Golgi] + diglyceride (1-16:1, 2-16:1) [Golgi membrane] | several | 2.-.-.- | IPT1 | -
diglyceride (1-16:1, 2-16:1) transport, ER membrane-Golgi membrane (reversible) | diglyceride (1-16:1, 2-16:1) [Golgi membrane] -> diglyceride (1-16:1, 2-16:1) [endoplasmic reticulum membrane] | several | - | - | -
diglyceride (1-16:1, 2-16:1) transport, ER membrane-Golgi membrane | diglyceride (1-16:1, 2-16:1) [endoplasmic reticulum membrane] -> diglyceride (1-16:1, 2-16:1) [Golgi membrane] | several | - | - | -
diglyceride (1-16:1, 2-16:1) [endoplasmic reticulum membrane] SLIME rxn | diglyceride (1-16:1, 2-16:1) [endoplasmic reticulum membrane] -> 0.56489 diglyceride backbone [endoplasmic reticulum membrane] + 0.508826 C16:1 chain [cytoplasm] | several | - | - | -
diglyceride (1-16:1, 2-16:1) transport, cytoplasm-ER membrane (reversible) | diglyceride (1-16:1, 2-16:1) [endoplasmic reticulum membrane] -> diglyceride (1-16:1, 2-16:1) [cytoplasm] | several | - | - | -
diglyceride (1-16:1, 2-16:1) transport, cytoplasm-ER membrane | diglyceride (1-16:1, 2-16:1) [cytoplasm] -> diglyceride (1-16:1, 2-16:1) [endoplasmic reticulum membrane] | several | - | - | -
diglyceride (1-16:1, 2-16:1) transport, cytoplasm-lipid particle | diglyceride (1-16:1, 2-16:1) [cytoplasm] -> diglyceride (1-16:1, 2-16:1) [lipid particle] | several | - | - | -
diglyceride (1-16:1, 2-16:1) transport, cytoplasm-lipid particle (reversible) | diglyceride (1-16:1, 2-16:1) [lipid particle] -> diglyceride (1-16:1, 2-16:1) [cytoplasm] | several | - | - | -
diglyceride (1-16:1, 2-16:1) transport, nucleus-cytoplasm (reversible) | diglyceride (1-16:1, 2-16:1) [cytoplasm] -> diglyceride (1-16:1, 2-16:1) [nucleus] | several | - | - | -
diglyceride (1-16:1, 2-16:1) transport, nucleus-cytoplasm | diglyceride (1-16:1, 2-16:1) [nucleus] -> diglyceride (1-16:1, 2-16:1) [cytoplasm] | several | - | - | -
diglyceride (1-16:1, 2-16:1) transport, mitochondrial membrane-cytoplasm (reversible) | diglyceride (1-16:1, 2-16:1) [cytoplasm] -> diglyceride (1-16:1, 2-16:1) [mitochondrial membrane] | several | - | - | -
diglyceride (1-16:1, 2-16:1) transport, mitochondrial membrane-cytoplasm | diglyceride (1-16:1, 2-16:1) [mitochondrial membrane] -> diglyceride (1-16:1, 2-16:1) [cytoplasm] | several | - | - | -
inositolphosphotransferase (PI (1-18:0, 2-16:1) MIPC-A (C24)) | mannosylinositol phosphorylceramide A (C24) [Golgi] + 1-phosphatidyl-1D-myo-inositol (1-18:0, 2-16:1) [Golgi membrane] -> inositol phosphomannosylinositol phosphoceramide A (C24) [Golgi] + diglyceride (1-18:0, 2-16:1) [Golgi membrane] | several | 2.-.-.- | IPT1 | -
diglyceride (1-18:0, 2-16:1) transport, ER membrane-Golgi membrane (reversible) | diglyceride (1-18:0, 2-16:1) [Golgi membrane] -> diglyceride (1-18:0, 2-16:1) [endoplasmic reticulum membrane] | several | - | - | -
diglyceride (1-18:0, 2-16:1) transport, ER membrane-Golgi membrane | diglyceride (1-18:0, 2-16:1) [endoplasmic reticulum membrane] -> diglyceride (1-18:0, 2-16:1) [Golgi membrane] | several | - | - | -
diglyceride (1-18:0, 2-16:1) [endoplasmic reticulum membrane] SLIME rxn | diglyceride (1-18:0, 2-16:1) [endoplasmic reticulum membrane] -> 0.59496 diglyceride backbone [endoplasmic reticulum membrane] + 0.254413 C16:1 chain [cytoplasm] + 0.284483 C18:0 chain [cytoplasm] | several | - | - | -
diglyceride (1-18:0, 2-16:1) transport, cytoplasm-ER membrane (reversible) | diglyceride (1-18:0, 2-16:1) [endoplasmic reticulum membrane] -> diglyceride (1-18:0, 2-16:1) [cytoplasm] | several | - | - | -
diglyceride (1-18:0, 2-16:1) transport, cytoplasm-ER membrane | diglyceride (1-18:0, 2-16:1) [cytoplasm] -> diglyceride (1-18:0, 2-16:1) [endoplasmic reticulum membrane] | several | - | - | -
diglyceride (1-18:0, 2-16:1) transport, cytoplasm-lipid particle | diglyceride (1-18:0, 2-16:1) [cytoplasm] -> diglyceride (1-18:0, 2-16:1) [lipid particle] | several | - | - | -
diglyceride (1-18:0, 2-16:1) transport, cytoplasm-lipid particle (reversible) | diglyceride (1-18:0, 2-16:1) [lipid particle] -> diglyceride (1-18:0, 2-16:1) [cytoplasm] | several | - | - | -
diglyceride (1-18:0, 2-16:1) transport, nucleus-cytoplasm (reversible) | diglyceride (1-18:0, 2-16:1) [cytoplasm] -> diglyceride (1-18:0, 2-16:1) [nucleus] | several | - | - | -
diglyceride (1-18:0, 2-16:1) transport, nucleus-cytoplasm | diglyceride (1-18:0, 2-16:1) [nucleus] -> diglyceride (1-18:0, 2-16:1) [cytoplasm] | several | - | - | -
diglyceride (1-18:0, 2-16:1) transport, mitochondrial membrane-cytoplasm (reversible) | diglyceride (1-18:0, 2-16:1) [cytoplasm] -> diglyceride (1-18:0, 2-16:1) [mitochondrial membrane] | several | - | - | -
diglyceride (1-18:0, 2-16:1) transport, mitochondrial membrane-cytoplasm | diglyceride (1-18:0, 2-16:1) [mitochondrial membrane] -> diglyceride (1-18:0, 2-16:1) [cytoplasm] | several | - | - | -
inositolphosphotransferase (PI (1-18:1, 2-16:1) MIPC-A (C24)) | mannosylinositol phosphorylceramide A (C24) [Golgi] + 1-phosphatidyl-1D-myo-inositol (1-18:1, 2-16:1) [Golgi membrane] -> inositol phosphomannosylinositol phosphoceramide A (C24) [Golgi] + diglyceride (1-18:1, 2-16:1) [Golgi membrane] | several | 2.-.-.- | IPT1 | -
diglyceride (1-18:1, 2-16:1) transport, ER membrane-Golgi membrane (reversible) | diglyceride (1-18:1, 2-16:1) [Golgi membrane] -> diglyceride (1-18:1, 2-16:1) [endoplasmic reticulum membrane] | several | - | - | -
diglyceride (1-18:1, 2-16:1) transport, ER membrane-Golgi membrane | diglyceride (1-18:1, 2-16:1) [endoplasmic reticulum membrane] -> diglyceride (1-18:1, 2-16:1) [Golgi membrane] | several | - | - | -
diglyceride (1-18:1, 2-16:1) [endoplasmic reticulum membrane] SLIME rxn | diglyceride (1-18:1, 2-16:1) [endoplasmic reticulum membrane] -> 0.592944 diglyceride backbone [endoplasmic reticulum membrane] + 0.254413 C16:1 chain [cytoplasm] + 0.282467 C18:1 chain [cytoplasm] | several | - | - | -
diglyceride (1-18:1, 2-16:1) transport, cytoplasm-ER membrane (reversible) | diglyceride (1-18:1, 2-16:1) [endoplasmic reticulum membrane] -> diglyceride (1-18:1, 2-16:1) [cytoplasm] | several | - | - | -
diglyceride (1-18:1, 2-16:1) transport, cytoplasm-ER membrane | diglyceride (1-18:1, 2-16:1) [cytoplasm] -> diglyceride (1-18:1, 2-16:1) [endoplasmic reticulum membrane] | several | - | - | -
diglyceride (1-18:1, 2-16:1) transport, cytoplasm-lipid particle | diglyceride (1-18:1, 2-16:1) [cytoplasm] -> diglyceride (1-18:1, 2-16:1) [lipid particle] | several | - | - | -
diglyceride (1-18:1, 2-16:1) transport, cytoplasm-lipid particle (reversible) | diglyceride (1-18:1, 2-16:1) [lipid particle] -> diglyceride (1-18:1, 2-16:1) [cytoplasm] | several | - | - | -
diglyceride (1-18:1, 2-16:1) transport, nucleus-cytoplasm (reversible) | diglyceride (1-18:1, 2-16:1) [cytoplasm] -> diglyceride (1-18:1, 2-16:1) [nucleus] | several | - | - | -
diglyceride (1-18:1, 2-16:1) transport, nucleus-cytoplasm | diglyceride (1-18:1, 2-16:1) [nucleus] -> diglyceride (1-18:1, 2-16:1) [cytoplasm] | several | - | - | -
diglyceride (1-18:1, 2-16:1) transport, mitochondrial membrane-cytoplasm (reversible) | diglyceride (1-18:1, 2-16:1) [cytoplasm] -> diglyceride (1-18:1, 2-16:1) [mitochondrial membrane] | several | - | - | -
diglyceride (1-18:1, 2-16:1) transport, mitochondrial membrane-cytoplasm | diglyceride (1-18:1, 2-16:1) [mitochondrial membrane] -> diglyceride (1-18:1, 2-16:1) [cytoplasm] | several | - | - | -
inositolphosphotransferase (PI (1-16:0, 2-18:1) MIPC-A (C24)) | mannosylinositol phosphorylceramide A (C24) [Golgi] + 1-phosphatidyl-1D-myo-inositol (1-16:0, 2-18:1) [Golgi membrane] -> inositol phosphomannosylinositol phosphoceramide A (C24) [Golgi] + diglyceride (1-16:0, 2-18:1) [Golgi membrane] | several | 2.-.-.- | IPT1 | -
diglyceride (1-16:0, 2-18:1) transport, ER membrane-Golgi membrane (reversible) | diglyceride (1-16:0, 2-18:1) [Golgi membrane] -> diglyceride (1-16:0, 2-18:1) [endoplasmic reticulum membrane] | several | - | - | -
diglyceride (1-16:0, 2-18:1) transport, ER membrane-Golgi membrane | diglyceride (1-16:0, 2-18:1) [endoplasmic reticulum membrane] -> diglyceride (1-16:0, 2-18:1) [Golgi membrane] | several | - | - | -
diglyceride (1-16:0, 2-18:1) [endoplasmic reticulum membrane] SLIME rxn | diglyceride (1-16:0, 2-18:1) [endoplasmic reticulum membrane] -> 0.59496 diglyceride backbone [endoplasmic reticulum membrane] + 0.256429 C16:0 chain [cytoplasm] + 0.282467 C18:1 chain [cytoplasm] | several | - | - | -
diglyceride (1-16:0, 2-18:1) transport, cytoplasm-ER membrane (reversible) | diglyceride (1-16:0, 2-18:1) [endoplasmic reticulum membrane] -> diglyceride (1-16:0, 2-18:1) [cytoplasm] | several | - | - | -
diglyceride (1-16:0, 2-18:1) transport, cytoplasm-ER membrane | diglyceride (1-16:0, 2-18:1) [cytoplasm] -> diglyceride (1-16:0, 2-18:1) [endoplasmic reticulum membrane] | several | - | - | -
diglyceride (1-16:0, 2-18:1) transport, cytoplasm-lipid particle | diglyceride (1-16:0, 2-18:1) [cytoplasm] -> diglyceride (1-16:0, 2-18:1) [lipid particle] | several | - | - | -
diglyceride (1-16:0, 2-18:1) transport, cytoplasm-lipid particle (reversible) | diglyceride (1-16:0, 2-18:1) [lipid particle] -> diglyceride (1-16:0, 2-18:1) [cytoplasm] | several | - | - | -
diglyceride (1-16:0, 2-18:1) transport, nucleus-cytoplasm (reversible) | diglyceride (1-16:0, 2-18:1) [cytoplasm] -> diglyceride (1-16:0, 2-18:1) [nucleus] | several | - | - | -
diglyceride (1-16:0, 2-18:1) transport, nucleus-cytoplasm | diglyceride (1-16:0, 2-18:1) [nucleus] -> diglyceride (1-16:0, 2-18:1) [cytoplasm] | several | - | - | -
diglyceride (1-16:0, 2-18:1) transport, mitochondrial membrane-cytoplasm (reversible) | diglyceride (1-16:0, 2-18:1) [cytoplasm] -> diglyceride (1-16:0, 2-18:1) [mitochondrial membrane] | several | - | - | -
diglyceride (1-16:0, 2-18:1) transport, mitochondrial membrane-cytoplasm | diglyceride (1-16:0, 2-18:1) [mitochondrial membrane] -> diglyceride (1-16:0, 2-18:1) [cytoplasm] | several | - | - | -
inositolphosphotransferase (PI (1-16:1, 2-18:1) MIPC-A (C24)) | mannosylinositol phosphorylceramide A (C24) [Golgi] + 1-phosphatidyl-1D-myo-inositol (1-16:1, 2-18:1) [Golgi membrane] -> inositol phosphomannosylinositol phosphoceramide A (C24) [Golgi] + diglyceride (1-16:1, 2-18:1) [Golgi membrane] | several | 2.-.-.- | IPT1 | -
diglyceride (1-16:1, 2-18:1) transport, ER membrane-Golgi membrane (reversible) | diglyceride (1-16:1, 2-18:1) [Golgi membrane] -> diglyceride (1-16:1, 2-18:1) [endoplasmic reticulum membrane] | several | - | - | -
diglyceride (1-16:1, 2-18:1) transport, ER membrane-Golgi membrane | diglyceride (1-16:1, 2-18:1) [endoplasmic reticulum membrane] -> diglyceride (1-16:1, 2-18:1) [Golgi membrane] | several | - | - | -
diglyceride (1-16:1, 2-18:1) [endoplasmic reticulum membrane] SLIME rxn | diglyceride (1-16:1, 2-18:1) [endoplasmic reticulum membrane] -> 0.592944 diglyceride backbone [endoplasmic reticulum membrane] + 0.254413 C16:1 chain [cytoplasm] + 0.282467 C18:1 chain [cytoplasm] | several | - | - | -
diglyceride (1-16:1, 2-18:1) transport, cytoplasm-ER membrane (reversible) | diglyceride (1-16:1, 2-18:1) [endoplasmic reticulum membrane] -> diglyceride (1-16:1, 2-18:1) [cytoplasm] | several | - | - | -
diglyceride (1-16:1, 2-18:1) transport, cytoplasm-ER membrane | diglyceride (1-16:1, 2-18:1) [cytoplasm] -> diglyceride (1-16:1, 2-18:1) [endoplasmic reticulum membrane] | several | - | - | -
diglyceride (1-16:1, 2-18:1) transport, cytoplasm-lipid particle | diglyceride (1-16:1, 2-18:1) [cytoplasm] -> diglyceride (1-16:1, 2-18:1) [lipid particle] | several | - | - | -
diglyceride (1-16:1, 2-18:1) transport, cytoplasm-lipid particle (reversible) | diglyceride (1-16:1, 2-18:1) [lipid particle] -> diglyceride (1-16:1, 2-18:1) [cytoplasm] | several | - | - | -
diglyceride (1-16:1, 2-18:1) transport, nucleus-cytoplasm (reversible) | diglyceride (1-16:1, 2-18:1) [cytoplasm] -> diglyceride (1-16:1, 2-18:1) [nucleus] | several | - | - | -
diglyceride (1-16:1, 2-18:1) transport, nucleus-cytoplasm | diglyceride (1-16:1, 2-18:1) [nucleus] -> diglyceride (1-16:1, 2-18:1) [cytoplasm] | several | - | - | -
diglyceride (1-16:1, 2-18:1) transport, mitochondrial membrane-cytoplasm (reversible) | diglyceride (1-16:1, 2-18:1) [cytoplasm] -> diglyceride (1-16:1, 2-18:1) [mitochondrial membrane] | several | - | - | -
diglyceride (1-16:1, 2-18:1) transport, mitochondrial membrane-cytoplasm | diglyceride (1-16:1, 2-18:1) [mitochondrial membrane] -> diglyceride (1-16:1, 2-18:1) [cytoplasm] | several | - | - | -
inositolphosphotransferase (PI (1-18:0, 2-18:1) MIPC-A (C24)) | mannosylinositol phosphorylceramide A (C24) [Golgi] + 1-phosphatidyl-1D-myo-inositol (1-18:0, 2-18:1) [Golgi membrane] -> inositol phosphomannosylinositol phosphoceramide A (C24) [Golgi] + diglyceride (1-18:0, 2-18:1) [Golgi membrane] | several | 2.-.-.- | IPT1 | -
diglyceride (1-18:0, 2-18:1) transport, ER membrane-Golgi membrane (reversible) | diglyceride (1-18:0, 2-18:1) [Golgi membrane] -> diglyceride (1-18:0, 2-18:1) [endoplasmic reticulum membrane] | several | - | - | -
diglyceride (1-18:0, 2-18:1) transport, ER membrane-Golgi membrane | diglyceride (1-18:0, 2-18:1) [endoplasmic reticulum membrane] -> diglyceride (1-18:0, 2-18:1) [Golgi membrane] | several | - | - | -
diglyceride (1-18:0, 2-18:1) [endoplasmic reticulum membrane] SLIME rxn | diglyceride (1-18:0, 2-18:1) [endoplasmic reticulum membrane] -> 0.623014 diglyceride backbone [endoplasmic reticulum membrane] + 0.284483 C18:0 chain [cytoplasm] + 0.282467 C18:1 chain [cytoplasm] | several | - | - | -
diglyceride (1-18:0, 2-18:1) transport, cytoplasm-ER membrane (reversible) | diglyceride (1-18:0, 2-18:1) [endoplasmic reticulum membrane] -> diglyceride (1-18:0, 2-18:1) [cytoplasm] | several | - | - | -
diglyceride (1-18:0, 2-18:1) transport, cytoplasm-ER membrane | diglyceride (1-18:0, 2-18:1) [cytoplasm] -> diglyceride (1-18:0, 2-18:1) [endoplasmic reticulum membrane] | several | - | - | -
diglyceride (1-18:0, 2-18:1) transport, cytoplasm-lipid particle | diglyceride (1-18:0, 2-18:1) [cytoplasm] -> diglyceride (1-18:0, 2-18:1) [lipid particle] | several | - | - | -
diglyceride (1-18:0, 2-18:1) transport, cytoplasm-lipid particle (reversible) | diglyceride (1-18:0, 2-18:1) [lipid particle] -> diglyceride (1-18:0, 2-18:1) [cytoplasm] | several | - | - | -
diglyceride (1-18:0, 2-18:1) transport, nucleus-cytoplasm (reversible) | diglyceride (1-18:0, 2-18:1) [cytoplasm] -> diglyceride (1-18:0, 2-18:1) [nucleus] | several | - | - | -
diglyceride (1-18:0, 2-18:1) transport, nucleus-cytoplasm | diglyceride (1-18:0, 2-18:1) [nucleus] -> diglyceride (1-18:0, 2-18:1) [cytoplasm] | several | - | - | -
inositolphosphotransferase (PI (1-18:1, 2-18:1) MIPC-A (C24)) | mannosylinositol phosphorylceramide A (C24) [Golgi] + 1-phosphatidyl-1D-myo-inositol (1-18:1, 2-18:1) [Golgi membrane] -> inositol phosphomannosylinositol phosphoceramide A (C24) [Golgi] + diglyceride (1-18:1, 2-18:1) [Golgi membrane] | several | 2.-.-.- | IPT1 | -
diglyceride (1-18:1, 2-18:1) transport, ER membrane-Golgi membrane (reversible) | diglyceride (1-18:1, 2-18:1) [Golgi membrane] -> diglyceride (1-18:1, 2-18:1) [endoplasmic reticulum membrane] | several | - | - | -
diglyceride (1-18:1, 2-18:1) transport, ER membrane-Golgi membrane | diglyceride (1-18:1, 2-18:1) [endoplasmic reticulum membrane] -> diglyceride (1-18:1, 2-18:1) [Golgi membrane] | several | - | - | -
diglyceride (1-18:1, 2-18:1) [endoplasmic reticulum membrane] SLIME rxn | diglyceride (1-18:1, 2-18:1) [endoplasmic reticulum membrane] -> 0.620998 diglyceride backbone [endoplasmic reticulum membrane] + 0.564934 C18:1 chain [cytoplasm] | several | - | - | -
diglyceride (1-18:1, 2-18:1) transport, cytoplasm-ER membrane (reversible) | diglyceride (1-18:1, 2-18:1) [endoplasmic reticulum membrane] -> diglyceride (1-18:1, 2-18:1) [cytoplasm] | several | - | - | -
diglyceride (1-18:1, 2-18:1) transport, cytoplasm-ER membrane | diglyceride (1-18:1, 2-18:1) [cytoplasm] -> diglyceride (1-18:1, 2-18:1) [endoplasmic reticulum membrane] | several | - | - | -
diglyceride (1-18:1, 2-18:1) transport, cytoplasm-lipid particle | diglyceride (1-18:1, 2-18:1) [cytoplasm] -> diglyceride (1-18:1, 2-18:1) [lipid particle] | several | - | - | -
diglyceride (1-18:1, 2-18:1) transport, cytoplasm-lipid particle (reversible) | diglyceride (1-18:1, 2-18:1) [lipid particle] -> diglyceride (1-18:1, 2-18:1) [cytoplasm] | several | - | - | -
diglyceride (1-18:1, 2-18:1) transport, nucleus-cytoplasm (reversible) | diglyceride (1-18:1, 2-18:1) [cytoplasm] -> diglyceride (1-18:1, 2-18:1) [nucleus] | several | - | - | -
diglyceride (1-18:1, 2-18:1) transport, nucleus-cytoplasm | diglyceride (1-18:1, 2-18:1) [nucleus] -> diglyceride (1-18:1, 2-18:1) [cytoplasm] | several | - | - | -
mannosylinositol phosphorylceramide A (C24) [Golgi] SLIME rxn | mannosylinositol phosphorylceramide A (C24) [Golgi] -> 1.05641 mannosylinositol phosphorylceramide backbone [Golgi] + 0.284483 C18:0 chain [cytoplasm] + 0.368644 C24:0 chain [cytoplasm] | several | - | - | -
mannosylinositol phosphorylceramide transport | mannosylinositol phosphorylceramide backbone [Golgi] -> mannosylinositol phosphorylceramide backbone [cytoplasm] | several | - | - | -
MIPC transport | mannosylinositol phosphorylceramide A (C24) [Golgi] -> mannosylinositol phosphorylceramide A (C24) [endoplasmic reticulum] | several | - | - | -
MIPC transport (reversible) | mannosylinositol phosphorylceramide A (C24) [endoplasmic reticulum] -> mannosylinositol phosphorylceramide A (C24) [Golgi] | several | - | - | -
MIPC synthase | GDP-alpha-D-mannose + inositol-P-ceramide A (C26) -> GDP + mannosylinositol phosphorylceramide A (C26) | Golgi | 2.-.-.-, 2.4.-.- | (CSG2 and CSH1) or (CSG2 and SUR1) | -
inositolphosphotransferase (PI (1-16:0, 2-16:1) MIPC-A (C26)) | mannosylinositol phosphorylceramide A (C26) [Golgi] + 1-phosphatidyl-1D-myo-inositol (1-16:0, 2-16:1) [Golgi membrane] -> inositol phosphomannosylinositol phosphoceramide A (C26) [Golgi] + diglyceride (1-16:0, 2-16:1) [Golgi membrane] | several | 2.-.-.- | IPT1 | -
inositol phosphomannosylinositol phosphoceramide A (C26) [Golgi] SLIME rxn | inositol phosphomannosylinositol phosphoceramide A (C26) [Golgi] -> 1.32658 inositol phosphomannosylinositol phosphoceramide backbone [Golgi] + 0.284483 C18:0 chain [cytoplasm] + 0.396698 C26:0 chain [cytoplasm] | several | - | - | -
M(IP)2C transport | inositol phosphomannosylinositol phosphoceramide A (C26) [Golgi] -> inositol phosphomannosylinositol phosphoceramide A (C26) [endoplasmic reticulum] | several | - | - | -
M(IP)2C transport (reversible) | inositol phosphomannosylinositol phosphoceramide A (C26) [endoplasmic reticulum] -> inositol phosphomannosylinositol phosphoceramide A (C26) [Golgi] | several | - | - | -
inositolphosphotransferase (PI (1-16:1, 2-16:1) MIPC-A (C26)) | mannosylinositol phosphorylceramide A (C26) [Golgi] + 1-phosphatidyl-1D-myo-inositol (1-16:1, 2-16:1) [Golgi membrane] -> inositol phosphomannosylinositol phosphoceramide A (C26) [Golgi] + diglyceride (1-16:1, 2-16:1) [Golgi membrane] | several | 2.-.-.- | IPT1 | -
inositolphosphotransferase (PI (1-18:0, 2-16:1) MIPC-A (C26)) | mannosylinositol phosphorylceramide A (C26) [Golgi] + 1-phosphatidyl-1D-myo-inositol (1-18:0, 2-16:1) [Golgi membrane] -> inositol phosphomannosylinositol phosphoceramide A (C26) [Golgi] + diglyceride (1-18:0, 2-16:1) [Golgi membrane] | several | 2.-.-.- | IPT1 | -
inositolphosphotransferase (PI (1-18:1, 2-16:1) MIPC-A (C26)) | mannosylinositol phosphorylceramide A (C26) [Golgi] + 1-phosphatidyl-1D-myo-inositol (1-18:1, 2-16:1) [Golgi membrane] -> inositol phosphomannosylinositol phosphoceramide A (C26) [Golgi] + diglyceride (1-18:1, 2-16:1) [Golgi membrane] | several | 2.-.-.- | IPT1 | -
inositolphosphotransferase (PI (1-16:0, 2-18:1) MIPC-A (C26)) | mannosylinositol phosphorylceramide A (C26) [Golgi] + 1-phosphatidyl-1D-myo-inositol (1-16:0, 2-18:1) [Golgi membrane] -> inositol phosphomannosylinositol phosphoceramide A (C26) [Golgi] + diglyceride (1-16:0, 2-18:1) [Golgi membrane] | several | 2.-.-.- | IPT1 | -
inositolphosphotransferase (PI (1-16:1, 2-18:1) MIPC-A (C26)) | mannosylinositol phosphorylceramide A (C26) [Golgi] + 1-phosphatidyl-1D-myo-inositol (1-16:1, 2-18:1) [Golgi membrane] -> inositol phosphomannosylinositol phosphoceramide A (C26) [Golgi] + diglyceride (1-16:1, 2-18:1) [Golgi membrane] | several | 2.-.-.- | IPT1 | -
inositolphosphotransferase (PI (1-18:0, 2-18:1) MIPC-A (C26)) | mannosylinositol phosphorylceramide A (C26) [Golgi] + 1-phosphatidyl-1D-myo-inositol (1-18:0, 2-18:1) [Golgi membrane] -> inositol phosphomannosylinositol phosphoceramide A (C26) [Golgi] + diglyceride (1-18:0, 2-18:1) [Golgi membrane] | several | 2.-.-.- | IPT1 | -
inositolphosphotransferase (PI (1-18:1, 2-18:1) MIPC-A (C26)) | mannosylinositol phosphorylceramide A (C26) [Golgi] + 1-phosphatidyl-1D-myo-inositol (1-18:1, 2-18:1) [Golgi membrane] -> inositol phosphomannosylinositol phosphoceramide A (C26) [Golgi] + diglyceride (1-18:1, 2-18:1) [Golgi membrane] | several | 2.-.-.- | IPT1 | -
mannosylinositol phosphorylceramide A (C26) [Golgi] SLIME rxn | mannosylinositol phosphorylceramide A (C26) [Golgi] -> 1.08446 mannosylinositol phosphorylceramide backbone [Golgi] + 0.284483 C18:0 chain [cytoplasm] + 0.396698 C26:0 chain [cytoplasm] | several | - | - | -
MIPC transport | mannosylinositol phosphorylceramide A (C26) [Golgi] -> mannosylinositol phosphorylceramide A (C26) [endoplasmic reticulum] | several | - | - | -
MIPC transport (reversible) | mannosylinositol phosphorylceramide A (C26) [endoplasmic reticulum] -> mannosylinositol phosphorylceramide A (C26) [Golgi] | several | - | - | -
MIPC synthase | GDP-alpha-D-mannose + inositol-P-ceramide B' (C24) -> GDP + mannosylinositol phosphorylceramide B' (C24) | Golgi | 2.-.-.-, 2.4.-.- | (CSG2 and CSH1) or (CSG2 and SUR1) | -
inositolphosphotransferase (PI (1-16:0, 2-16:1) MIPC-B' (C24)) | mannosylinositol phosphorylceramide B' (C24) [Golgi] + 1-phosphatidyl-1D-myo-inositol (1-16:0, 2-16:1) [Golgi membrane] -> inositol phosphomannosylinositol phosphoceramide B' (C24) [Golgi] + diglyceride (1-16:0, 2-16:1) [Golgi membrane] | several | 2.-.-.- | IPT1 | -
inositol phosphomannosylinositol phosphoceramide B' (C24) [Golgi] SLIME rxn | inositol phosphomannosylinositol phosphoceramide B' (C24) [Golgi] -> 1.31453 inositol phosphomannosylinositol phosphoceramide backbone [Golgi] + 0.284483 C18:0 chain [cytoplasm] + 0.368644 C24:0 chain [cytoplasm] | several | - | - | -
M(IP)2C transport | inositol phosphomannosylinositol phosphoceramide B' (C24) [Golgi] -> inositol phosphomannosylinositol phosphoceramide B' (C24) [endoplasmic reticulum] | several | - | - | -
M(IP)2C transport (reversible) | inositol phosphomannosylinositol phosphoceramide B' (C24) [endoplasmic reticulum] -> inositol phosphomannosylinositol phosphoceramide B' (C24) [Golgi] | several | - | - | -
inositolphosphotransferase (PI (1-16:1, 2-16:1) MIPC-B' (C24)) | mannosylinositol phosphorylceramide B' (C24) [Golgi] + 1-phosphatidyl-1D-myo-inositol (1-16:1, 2-16:1) [Golgi membrane] -> inositol phosphomannosylinositol phosphoceramide B' (C24) [Golgi] + diglyceride (1-16:1, 2-16:1) [Golgi membrane] | several | 2.-.-.- | IPT1 | -
inositolphosphotransferase (PI (1-18:0, 2-16:1) MIPC-B' (C24)) | mannosylinositol phosphorylceramide B' (C24) [Golgi] + 1-phosphatidyl-1D-myo-inositol (1-18:0, 2-16:1) [Golgi membrane] -> inositol phosphomannosylinositol phosphoceramide B' (C24) [Golgi] + diglyceride (1-18:0, 2-16:1) [Golgi membrane] | several | 2.-.-.- | IPT1 | -
inositolphosphotransferase (PI (1-18:1, 2-16:1) MIPC-B' (C24)) | mannosylinositol phosphorylceramide B' (C24) [Golgi] + 1-phosphatidyl-1D-myo-inositol (1-18:1, 2-16:1) [Golgi membrane] -> inositol phosphomannosylinositol phosphoceramide B' (C24) [Golgi] + diglyceride (1-18:1, 2-16:1) [Golgi membrane] | several | 2.-.-.- | IPT1 | -
inositolphosphotransferase (PI (1-16:0, 2-18:1) MIPC-B' (C24)) | mannosylinositol phosphorylceramide B' (C24) [Golgi] + 1-phosphatidyl-1D-myo-inositol (1-16:0, 2-18:1) [Golgi membrane] -> inositol phosphomannosylinositol phosphoceramide B' (C24) [Golgi] + diglyceride (1-16:0, 2-18:1) [Golgi membrane] | several | 2.-.-.- | IPT1 | -
inositolphosphotransferase (PI (1-16:1, 2-18:1) MIPC-B' (C24)) | mannosylinositol phosphorylceramide B' (C24) [Golgi] + 1-phosphatidyl-1D-myo-inositol (1-16:1, 2-18:1) [Golgi membrane] -> inositol phosphomannosylinositol phosphoceramide B' (C24) [Golgi] + diglyceride (1-16:1, 2-18:1) [Golgi membrane] | several | 2.-.-.- | IPT1 | -
inositolphosphotransferase (PI (1-18:0, 2-18:1) MIPC-B' (C24)) | mannosylinositol phosphorylceramide B' (C24) [Golgi] + 1-phosphatidyl-1D-myo-inositol (1-18:0, 2-18:1) [Golgi membrane] -> inositol phosphomannosylinositol phosphoceramide B' (C24) [Golgi] + diglyceride (1-18:0, 2-18:1) [Golgi membrane] | several | 2.-.-.- | IPT1 | -
inositolphosphotransferase (PI (1-18:1, 2-18:1) MIPC-B' (C24)) | mannosylinositol phosphorylceramide B' (C24) [Golgi] + 1-phosphatidyl-1D-myo-inositol (1-18:1, 2-18:1) [Golgi membrane] -> inositol phosphomannosylinositol phosphoceramide B' (C24) [Golgi] + diglyceride (1-18:1, 2-18:1) [Golgi membrane] | several | 2.-.-.- | IPT1 | -
mannosylinositol phosphorylceramide B' (C24) [Golgi] SLIME rxn | mannosylinositol phosphorylceramide B' (C24) [Golgi] -> 1.07241 mannosylinositol phosphorylceramide backbone [Golgi] + 0.284483 C18:0 chain [cytoplasm] + 0.368644 C24:0 chain [cytoplasm] | several | - | - | -
MIPC transport | mannosylinositol phosphorylceramide B' (C24) [Golgi] -> mannosylinositol phosphorylceramide B' (C24) [endoplasmic reticulum] | several | - | - | -
MIPC transport (reversible) | mannosylinositol phosphorylceramide B' (C24) [endoplasmic reticulum] -> mannosylinositol phosphorylceramide B' (C24) [Golgi] | several | - | - | -
MIPC synthase | GDP-alpha-D-mannose + inositol-P-ceramide B' (C26) -> GDP + mannosylinositol phosphorylceramide B' (C26) | Golgi | 2.-.-.-, 2.4.-.- | (CSG2 and CSH1) or (CSG2 and SUR1) | -
inositolphosphotransferase (PI (1-16:0, 2-16:1) MIPC-B' (C26)) | mannosylinositol phosphorylceramide B' (C26) [Golgi] + 1-phosphatidyl-1D-myo-inositol (1-16:0, 2-16:1) [Golgi membrane] -> inositol phosphomannosylinositol phosphoceramide B' (C26) [Golgi] + diglyceride (1-16:0, 2-16:1) [Golgi membrane] | several | 2.-.-.- | IPT1 | -
inositol phosphomannosylinositol phosphoceramide B' (C26) [Golgi] SLIME rxn | inositol phosphomannosylinositol phosphoceramide B' (C26) [Golgi] -> 1.34258 inositol phosphomannosylinositol phosphoceramide backbone [Golgi] + 0.284483 C18:0 chain [cytoplasm] + 0.396698 C26:0 chain [cytoplasm] | several | - | - | -
M(IP)2C transport | inositol phosphomannosylinositol phosphoceramide B' (C26) [Golgi] -> inositol phosphomannosylinositol phosphoceramide B' (C26) [endoplasmic reticulum] | several | - | - | -
M(IP)2C transport (reversible) | inositol phosphomannosylinositol phosphoceramide B' (C26) [endoplasmic reticulum] -> inositol phosphomannosylinositol phosphoceramide B' (C26) [Golgi] | several | - | - | -
inositolphosphotransferase (PI (1-16:1, 2-16:1) MIPC-B' (C26)) | mannosylinositol phosphorylceramide B' (C26) [Golgi] + 1-phosphatidyl-1D-myo-inositol (1-16:1, 2-16:1) [Golgi membrane] -> inositol phosphomannosylinositol phosphoceramide B' (C26) [Golgi] + diglyceride (1-16:1, 2-16:1) [Golgi membrane] | several | 2.-.-.- | IPT1 | -
inositolphosphotransferase (PI (1-18:0, 2-16:1) MIPC-B' (C26)) | mannosylinositol phosphorylceramide B' (C26) [Golgi] + 1-phosphatidyl-1D-myo-inositol (1-18:0, 2-16:1) [Golgi membrane] -> inositol phosphomannosylinositol phosphoceramide B' (C26) [Golgi] + diglyceride (1-18:0, 2-16:1) [Golgi membrane] | several | 2.-.-.- | IPT1 | -
inositolphosphotransferase (PI (1-18:1, 2-16:1) MIPC-B' (C26)) | mannosylinositol phosphorylceramide B' (C26) [Golgi] + 1-phosphatidyl-1D-myo-inositol (1-18:1, 2-16:1) [Golgi membrane] -> inositol phosphomannosylinositol phosphoceramide B' (C26) [Golgi] + diglyceride (1-18:1, 2-16:1) [Golgi membrane] | several | 2.-.-.- | IPT1 | -
inositolphosphotransferase (PI (1-16:0, 2-18:1) MIPC-B' (C26)) | mannosylinositol phosphorylceramide B' (C26) [Golgi] + 1-phosphatidyl-1D-myo-inositol (1-16:0, 2-18:1) [Golgi membrane] -> inositol phosphomannosylinositol phosphoceramide B' (C26) [Golgi] + diglyceride (1-16:0, 2-18:1) [Golgi membrane] | several | 2.-.-.- | IPT1 | -
inositolphosphotransferase (PI (1-16:1, 2-18:1) MIPC-B' (C26)) | mannosylinositol phosphorylceramide B' (C26) [Golgi] + 1-phosphatidyl-1D-myo-inositol (1-16:1, 2-18:1) [Golgi membrane] -> inositol phosphomannosylinositol phosphoceramide B' (C26) [Golgi] + diglyceride (1-16:1, 2-18:1) [Golgi membrane] | several | 2.-.-.- | IPT1 | -
inositolphosphotransferase (PI (1-18:0, 2-18:1) MIPC-B' (C26)) | mannosylinositol phosphorylceramide B' (C26) [Golgi] + 1-phosphatidyl-1D-myo-inositol (1-18:0, 2-18:1) [Golgi membrane] -> inositol phosphomannosylinositol phosphoceramide B' (C26) [Golgi] + diglyceride (1-18:0, 2-18:1) [Golgi membrane] | several | 2.-.-.- | IPT1 | -
inositolphosphotransferase (PI (1-18:1, 2-18:1) MIPC-B' (C26)) | mannosylinositol phosphorylceramide B' (C26) [Golgi] + 1-phosphatidyl-1D-myo-inositol (1-18:1, 2-18:1) [Golgi membrane] -> inositol phosphomannosylinositol phosphoceramide B' (C26) [Golgi] + diglyceride (1-18:1, 2-18:1) [Golgi membrane] | several | 2.-.-.- | IPT1 | -
mannosylinositol phosphorylceramide B' (C26) [Golgi] SLIME rxn | mannosylinositol phosphorylceramide B' (C26) [Golgi] -> 1.10046 mannosylinositol phosphorylceramide backbone [Golgi] + 0.284483 C18:0 chain [cytoplasm] + 0.396698 C26:0 chain [cytoplasm] | several | - | - | -
MIPC transport | mannosylinositol phosphorylceramide B' (C26) [Golgi] -> mannosylinositol phosphorylceramide B' (C26) [endoplasmic reticulum] | several | - | - | -
MIPC transport (reversible) | mannosylinositol phosphorylceramide B' (C26) [endoplasmic reticulum] -> mannosylinositol phosphorylceramide B' (C26) [Golgi] | several | - | - | -
MIPC synthase | GDP-alpha-D-mannose + inositol-P-ceramide B (C24) -> GDP + mannosylinositol phosphorylceramide B (C24) | Golgi | 2.-.-.-, 2.4.-.- | (CSG2 and CSH1) or (CSG2 and SUR1) | -
inositolphosphotransferase (PI (1-16:0, 2-16:1) MIPC-B (C24)) | mannosylinositol phosphorylceramide B (C24) [Golgi] + 1-phosphatidyl-1D-myo-inositol (1-16:0, 2-16:1) [Golgi membrane] -> inositol phosphomannosylinositol phosphoceramide B (C24) [Golgi] + diglyceride (1-16:0, 2-16:1) [Golgi membrane] | several | 2.-.-.- | IPT1 | -
inositol phosphomannosylinositol phosphoceramide B (C24) [Golgi] SLIME rxn | inositol phosphomannosylinositol phosphoceramide B (C24) [Golgi] -> 1.31453 inositol phosphomannosylinositol phosphoceramide backbone [Golgi] + 0.284483 C18:0 chain [cytoplasm] + 0.368644 C24:0 chain [cytoplasm] | several | - | - | -
M(IP)2C transport | inositol phosphomannosylinositol phosphoceramide B (C24) [Golgi] -> inositol phosphomannosylinositol phosphoceramide B (C24) [endoplasmic reticulum] | several | - | - | -
M(IP)2C transport (reversible) | inositol phosphomannosylinositol phosphoceramide B (C24) [endoplasmic reticulum] -> inositol phosphomannosylinositol phosphoceramide B (C24) [Golgi] | several | - | - | -
inositolphosphotransferase (PI (1-16:1, 2-16:1) MIPC-B (C24)) | mannosylinositol phosphorylceramide B (C24) [Golgi] + 1-phosphatidyl-1D-myo-inositol (1-16:1, 2-16:1) [Golgi membrane] -> inositol phosphomannosylinositol phosphoceramide B (C24) [Golgi] + diglyceride (1-16:1, 2-16:1) [Golgi membrane] | several | 2.-.-.- | IPT1 | -
inositolphosphotransferase (PI (1-18:0, 2-16:1) MIPC-B (C24)) | mannosylinositol phosphorylceramide B (C24) [Golgi] + 1-phosphatidyl-1D-myo-inositol (1-18:0, 2-16:1) [Golgi membrane] -> inositol phosphomannosylinositol phosphoceramide B (C24) [Golgi] + diglyceride (1-18:0, 2-16:1) [Golgi membrane] | several | 2.-.-.- | IPT1 | -
inositolphosphotransferase (PI (1-18:1, 2-16:1) MIPC-B (C24)) | mannosylinositol phosphorylceramide B (C24) [Golgi] + 1-phosphatidyl-1D-myo-inositol (1-18:1, 2-16:1) [Golgi membrane] -> inositol phosphomannosylinositol phosphoceramide B (C24) [Golgi] + diglyceride (1-18:1, 2-16:1) [Golgi membrane] | several | 2.-.-.- | IPT1 | -
inositolphosphotransferase (PI (1-16:0, 2-18:1) MIPC-B (C24)) | mannosylinositol phosphorylceramide B (C24) [Golgi] + 1-phosphatidyl-1D-myo-inositol (1-16:0, 2-18:1) [Golgi membrane] -> inositol phosphomannosylinositol phosphoceramide B (C24) [Golgi] + diglyceride (1-16:0, 2-18:1) [Golgi membrane] | several | 2.-.-.- | IPT1 | -
inositolphosphotransferase (PI (1-16:1, 2-18:1) MIPC-B (C24)) | mannosylinositol phosphorylceramide B (C24) [Golgi] + 1-phosphatidyl-1D-myo-inositol (1-16:1, 2-18:1) [Golgi membrane] -> inositol phosphomannosylinositol phosphoceramide B (C24) [Golgi] + diglyceride (1-16:1, 2-18:1) [Golgi membrane] | several | 2.-.-.- | IPT1 | -
inositolphosphotransferase (PI (1-18:0, 2-18:1) MIPC-B (C24)) | mannosylinositol phosphorylceramide B (C24) [Golgi] + 1-phosphatidyl-1D-myo-inositol (1-18:0, 2-18:1) [Golgi membrane] -> inositol phosphomannosylinositol phosphoceramide B (C24) [Golgi] + diglyceride (1-18:0, 2-18:1) [Golgi membrane] | several | 2.-.-.- | IPT1 | -